A KEGG organism pathway
Organism: Colletotrichum higginsianum (Eukaryotes > Fungi > Ascomycetes > Sordariomycetes)
Projected from a reference pathway through KEGG orthologs, so not all of it need apply to this organism.

Reaction sequence 1
Step 1: L-Tryptophan => L-Formylkynurenine. L-Tryptophan + Oxygen <=> L-Formylkynurenine (R00678, EC 1.13.11.52). Catalysed by indoleamine 2,3-dioxygenase: CH63R_06938, CH63R_09055, CH63R_09419.
Step 2: L-Formylkynurenine => L-Kynurenine. L-Formylkynurenine + H2O <=> Formate + L-Kynurenine (R01959, EC 3.5.1.9). Catalysed by kynurenine formamidase: CH63R_04449.
Step 3: L-Kynurenine => 3-Hydroxy-L-kynurenine. L-Kynurenine + Oxygen + NADPH + H+ <=> 3-Hydroxy-L-kynurenine + NADP+ + H2O (R01960, EC 1.14.13.9). Catalysed by kynurenine 3-monooxygenase: CH63R_06285.
Step 4: 3-Hydroxy-L-kynurenine => 3-Hydroxyanthranilate. 3-Hydroxy-L-kynurenine + H2O <=> 3-Hydroxyanthranilate + L-Alanine (R02668, EC 3.7.1.3). Catalysed by kynureninase: CH63R_01974, CH63R_06939.
Step 5: 3-Hydroxyanthranilate => 2-Amino-3-carboxymuconate semialdehyde. 3-Hydroxyanthranilate + Oxygen <=> 2-Amino-3-carboxymuconate semialdehyde (R02665, EC 1.13.11.6). Catalysed by 3-hydroxyanthranilate 3,4-dioxygenase: CH63R_00752.
Step 6: 2-Amino-3-carboxymuconate semialdehyde => Quinolinate. Quinolinate + H2O <=> 2-Amino-3-carboxymuconate semialdehyde (R04293). Non-enzymatic.
Step 7: Quinolinate => Nicotinate D-ribonucleotide. Nicotinate D-ribonucleotide + Diphosphate + CO2 <=> Quinolinate + 5-Phospho-alpha-D-ribose 1-diphosphate (R03348, EC 2.4.2.19). Catalysed by nicotinate-nucleotide pyrophosphorylase (carboxylating): CH63R_07088.
Step 8: Nicotinate D-ribonucleotide => Deamino-NAD+. ATP + Nicotinate D-ribonucleotide <=> Diphosphate + Deamino-NAD+ (R03005, EC 2.7.7.1, 2.7.7.18). Catalysed by nicotinamide mononucleotide adenylyltransferase: CH63R_11108.
Step 9: Deamino-NAD+ => NAD+. ATP + Deamino-NAD+ + L-Glutamine + H2O <=> AMP + Diphosphate + NAD+ + L-Glutamate (R00257, EC 6.3.5.1). Catalysed by NAD+ synthase (glutamine-hydrolysing): CH63R_00834, CH63R_06444.

Further reactions
  5-Hydroxy-L-tryptophan => Serotonin. 5-Hydroxy-L-tryptophan <=> Serotonin + CO2 (R02701, EC 4.1.1.28). Catalysed by aromatic-L-amino-acid/L-tryptophan decarboxylase: CH63R_04814.
  L-Tryptophan => Tryptamine. L-Tryptophan <=> Tryptamine + CO2 (R00685, EC 4.1.1.105, 4.1.1.28). Catalysed by aromatic-L-amino-acid/L-tryptophan decarboxylase: CH63R_04814.
  3-Hydroxyanthranilate => Cinnavalininate. 2 3-Hydroxyanthranilate + 4 Oxygen <=> Cinnavalininate + 2 Superoxide + 2 Hydrogen peroxide + 2 H+ (R02670, EC 1.11.1.21, 1.11.1.6). Catalysed by catalase: CH63R_02435, CH63R_03059, CH63R_03370, CH63R_13864; catalase-peroxidase: CH63R_04887, CH63R_08325.
  Indole-3-acetaldehyde => Indole-3-acetate. Indole-3-acetaldehyde + NAD+ + H2O <=> Indole-3-acetate + NADH + H+ (R02678, EC 1.2.1.3). Catalysed by aldehyde dehydrogenase (NAD+): CH63R_08810, CH63R_10327, CH63R_10785, CH63R_11153, CH63R_13470.
  (Indol-3-yl)acetamide => Indole-3-acetate. (Indol-3-yl)acetamide + H2O <=> Indole-3-acetate + Ammonia (R03096, EC 3.5.1.4). Catalysed by amidase: CH63R_03355, CH63R_03507, CH63R_06102, CH63R_08783, CH63R_09694, CH63R_12107, CH63R_12299, CH63R_13396, CH63R_13458, CH63R_13532.
  3-Indoleacetonitrile => Indole-3-acetate. 3-Indoleacetonitrile + 2 H2O <=> Indole-3-acetate + Ammonia (R03093, EC 3.5.5.1). Catalysed by nitrilase: CH63R_03921, CH63R_08002, CH63R_08297, CH63R_10831, CH63R_10939, CH63R_12493.
  L-Formylkynurenine => Formylanthranilate. L-Formylkynurenine + H2O <=> Formylanthranilate + L-Alanine (R03936, EC 3.7.1.3). Catalysed by kynureninase: CH63R_01974, CH63R_06939.
  Formylanthranilate => Anthranilate. Formylanthranilate + H2O <=> Formate + Anthranilate (R00988, EC 3.5.1.9). Catalysed by kynurenine formamidase: CH63R_04449.
  L-Kynurenine => Anthranilate. L-Kynurenine + H2O <=> Anthranilate + L-Alanine (R00987, EC 3.7.1.3). Catalysed by kynureninase: CH63R_01974, CH63R_06939.
  L-Kynurenine => 4-(2-Aminophenyl)-2,4-dioxobutanoate. L-Kynurenine + 2-Oxoglutarate <=> 4-(2-Aminophenyl)-2,4-dioxobutanoate + L-Glutamate (R01956, EC 2.6.1.7). Catalysed by kynurenine aminotransferase: CH63R_10733.
  3-Hydroxy-L-kynurenine => 4-(2-Amino-3-hydroxyphenyl)-2,4-dioxobutanoate. 3-Hydroxy-L-kynurenine + 2-Oxoglutarate <=> 4-(2-Amino-3-hydroxyphenyl)-2,4-dioxobutanoate + L-Glutamate (R04171, EC 2.6.1.7). Catalysed by kynurenine aminotransferase: CH63R_10733.
  3-Hydroxykynurenamine => 4,8-Dihydroxyquinoline. 3-Hydroxykynurenamine + Oxygen <=> 4,8-Dihydroxyquinoline + Ammonia + Hydrogen peroxide (R04907, EC 1.4.3.4). Catalysed by monoamine oxidase: CH63R_09695, CH63R_11521, CH63R_12415.
  2-Oxoadipate => Glutaryl-CoA. 2-Oxoadipate + CoA + NAD+ <=> Glutaryl-CoA + CO2 + NADH + H+ (R01933, EC 1.2.1.-). Catalysed by dihydrolipoyl dehydrogenase: CH63R_01136; 2-oxoglutarate dehydrogenase E2 component (dihydrolipoamide succinyltransferase): CH63R_00274, CH63R_01108.
  Glutaryl-CoA => Crotonoyl-CoA. Glutaryl-CoA + Electron-transferring flavoprotein <=> Crotonoyl-CoA + Reduced electron-transferring flavoprotein + CO2 (R02488, EC 1.3.8.6). Catalysed by glutaryl-CoA dehydrogenase: CH63R_12193.
  Crotonoyl-CoA => (S)-3-Hydroxybutanoyl-CoA. (S)-3-Hydroxybutanoyl-CoA <=> Crotonoyl-CoA + H2O (R03026, EC 4.2.1.17). Catalysed by enoyl-CoA hydratase: CH63R_02202, CH63R_02957.
  Acetoacetyl-CoA => Acetyl-CoA. 2 Acetyl-CoA <=> CoA + Acetoacetyl-CoA (R00238, EC 2.3.1.9). Catalysed by acetyl-CoA C-acetyltransferase: CH63R_05764.
  5-Hydroxy-L-tryptophan => 5-Hydroxy-N-formylkynurenine. 5-Hydroxy-L-tryptophan + Oxygen <=> 5-Hydroxy-N-formylkynurenine (R02702, EC 1.13.11.52). Catalysed by indoleamine 2,3-dioxygenase: CH63R_06938, CH63R_09055, CH63R_09419.
  5-Hydroxy-N-formylkynurenine => 5-Hydroxykynurenine. 5-Hydroxy-N-formylkynurenine + H2O <=> 5-Hydroxykynurenine + Formate (R04911, EC 3.5.1.9). Catalysed by kynurenine formamidase: CH63R_04449.
  5-Hydroxykynurenine => 5-Hydroxykynurenamine. 5-Hydroxykynurenamine + CO2 <=> 5-Hydroxykynurenine (R04909, EC 4.1.1.28). Catalysed by aromatic-L-amino-acid/L-tryptophan decarboxylase: CH63R_04814.
  5-Hydroxykynurenamine => 4,6-Dihydroxyquinoline. 5-Hydroxykynurenamine + H2O + Oxygen <=> 4,6-Dihydroxyquinoline + Ammonia + Hydrogen peroxide + H2O (R04908, EC 1.4.3.4). Catalysed by monoamine oxidase: CH63R_09695, CH63R_11521, CH63R_12415.
  Serotonin => 5-Hydroxyindoleacetaldehyde. Serotonin + H2O + Oxygen <=> 5-Hydroxyindoleacetaldehyde + Ammonia + Hydrogen peroxide (R02908, EC 1.4.3.4). Catalysed by monoamine oxidase: CH63R_09695, CH63R_11521, CH63R_12415.
  5-Hydroxyindoleacetaldehyde => 5-Hydroxyindoleacetate. 5-Hydroxyindoleacetaldehyde + NAD+ + H2O <=> 5-Hydroxyindoleacetate + H+ + NADH (R04903, EC 1.2.1.3). Catalysed by aldehyde dehydrogenase (NAD+): CH63R_08810, CH63R_10327, CH63R_10785, CH63R_11153, CH63R_13470.
  Serotonin => Formyl-5-hydroxykynurenamine. Serotonin + Oxygen <=> Formyl-5-hydroxykynurenamine (R02909, EC 1.13.11.52). Catalysed by indoleamine 2,3-dioxygenase: CH63R_06938, CH63R_09055, CH63R_09419.
  Melatonin => Formyl-N-acetyl-5-methoxykynurenamine. Melatonin + Oxygen <=> Formyl-N-acetyl-5-methoxykynurenamine (R03628, EC 1.13.11.52). Catalysed by indoleamine 2,3-dioxygenase: CH63R_06938, CH63R_09055, CH63R_09419.
  Melatonin => 6-Hydroxymelatonin. Melatonin + [Reduced NADPH---hemoprotein reductase] + Oxygen <=> 6-Hydroxymelatonin + [Oxidized NADPH---hemoprotein reductase] + H2O (R03629, EC 1.14.14.1). Catalysed by cytochrome P450 / NADPH-cytochrome P450 reductase: CH63R_05230, CH63R_10470, CH63R_13732.
  Tryptamine => Indole-3-acetaldehyde. Tryptamine + H2O + Oxygen <=> Indole-3-acetaldehyde + Ammonia + Hydrogen peroxide (R02173, EC 1.4.3.4). Catalysed by monoamine oxidase: CH63R_09695, CH63R_11521, CH63R_12415.

Other genes on the map
  CH63R_00489: Aromatic amino acid aminotransferase [K00838; EC 2.6.1.57, 2.6.1.39, 2.6.1.27, 2.6.1.5]

Compounds on the reference map, across all species
Acetyl-CoA; L-Tryptophan; Anthranilate; 2-Oxoadipate; L-Kynurenine; Indolepyruvate; Acetoacetyl-CoA; Tryptamine; Indole; Glutaryl-CoA; 3-Hydroxyanthranilate; Indole-3-acetaldehyde; 5-Hydroxy-L-tryptophan; Serotonin; Crotonoyl-CoA; Indole-3-acetate; Indole-3-ethanol; N-Acetylserotonin; 7,8-Dihydroxykynurenate; (S)-3-Hydroxybutanoyl-CoA; 7,8-Dihydro-7,8-dihydroxykynurenate; 4-(2-Aminophenyl)-2,4-dioxobutanoate; Melatonin; 4-Hydroxy-2-quinolinecarboxylic acid; 2-Aminophenol; 2-Aminophenoxazin-3-one; N-Acetylisatin; 2-Aminomuconate; N-Acetylindoxyl; Xanthurenic acid; (Indol-3-yl)acetamide; L-Formylkynurenine; 2,3-Dihydroxyindole; Indole-3-acetaldehyde oxime; 3-Indoleacetonitrile; 3-Hydroxy-L-kynurenine; (Indol-3-yl)glycolaldehyde; gamma-Oxalocrotonate; 2-Formylaminobenzaldehyde; Quinolinate; 2-Aminomuconate semialdehyde; 2-Amino-3-carboxymuconate semialdehyde; 5-Hydroxyindoleacetaldehyde; 5-Hydroxyindoleacetate; 3-Hydroxykynurenamine; 4,8-Dihydroxyquinoline; 5-Hydroxykynurenamine; 4,6-Dihydroxyquinoline; Cinnavalininate; 5-(3'-Carboxy-3'-oxopropenyl)-4,6-dihydroxypicolinate; Formyl-N-acetyl-5-methoxykynurenamine; 6-Hydroxymelatonin; 3-Methylindolepyruvate; 4-(2-Amino-3-hydroxyphenyl)-2,4-dioxobutanoate; 5-Hydroxyindolepyruvate; Formyl-5-hydroxykynurenamine; 5-Hydroxy-N-formylkynurenine; 5-Hydroxykynurenine; 4-(2-Amino-5-hydroxyphenyl)-2,4-dioxobutanoate; Formylanthranilate; 5-(2'-Formylethyl)-4,6-dihydroxypicolinate; 5-(2'-Carboxyethyl)-4,6-dihydroxypicolinate; 5-(3'-Carboxy-3'-oxopropyl)-4,6-dihydroxypicolinate; Indoxyl; 5-Methoxytryptamine; 5-Methoxyindoleacetate; 6-Hydroxykynurenate; 8-Methoxykynurenate; 3-Methoxyanthranilate; 5-Hydroxyindoleacetylglycine; 3-Methyldioxyindole; 2-Formaminobenzoylacetate; Glucobrassicin; N-Methylserotonin; N-Methyltryptamine; Skatole; Picolinic acid; Indolylmethylthiohydroximate; Indolylmethyl-desulfoglucosinolate; S-(Indolylmethylthiohydroximoyl)-L-cysteine; N-Hydroxyl-tryptamine; (R)-(Indol-3-yl)lactate; 2-Oxoindole-3-acetate; Didemethylasterriquinone D

Name of this pathway: Tryptophan metabolism - Colletotrichum higginsianum
KEGG pathway chig00380
Class: Metabolism > Amino acid metabolism

Modules complete in this genome
  NAD biosynthesis, tryptophan => quinolinate => NAD (M00912)

Related pathways
  Glycolysis / Gluconeogenesis; Phenylalanine, tyrosine and tryptophan biosynthesis; Nicotinate and nicotinamide metabolism
